KDO(2)-lipid A biosynthesis in Canicola haemoglobinophilus

Class: Glycolipid biosynthesis. Proteins placed by automatic annotation (unreviewed entries).

Sub-pathway: KDO(2)-lipid A from CMP-3-deoxy-D-manno-octulosonate and lipid IV(A)
Step 3 of 4: Kdo2-lipid IVA acyltransferase (EC 2.3.1.241). Genes: htrB (NCTC1659_01579, A0A1V4B1L9)
  an alpha-Kdo-(2->4)-alpha-Kdo-(2->6)-lipid IVA + a fatty acyl-[ACP] = an alpha-Kdo-(2->4)-alpha-Kdo-(2->6)-(acyl)-lipid IVA + holo-[ACP] [RHEA:69396]
Step 4 of 4: acyl-Kdo2-lipid IVA acyltransferase (EC 2.3.1.243). Genes: msbB (NCTC1659_02263, A0A1V4AZQ9)
  an alpha-Kdo-(2->4)-alpha-Kdo-(2->6)-(acyl)-lipid IVA + a fatty acyl-[ACP] = an alpha-Kdo-(2->4)-alpha-Kdo-(2->6)-lipid A + holo-[ACP] [RHEA:69400]

Not placed at a step:
Other members. Genes: acpP (NCTC1659_01152, A0A1V4B2C3)
